phaeogem Fistulifera solaris: L-proline biosynthesis I
Organism: Fistulifera solaris
4 reactions and 10 genes.

1. delta-1-pyrroline-5-carboxylate synthetase (GLUTKIN-RXN)
   L-glutamate + ATP → γ-L-glutamyl 5-phosphate + ADP  (cytosol)
   Genes: FisN_10Lh065 and FisN_10Hh065

2. delta-1-pyrroline-5-carboxylate synthetase (GLUTSEMIALDEHYDROG-RXN)
   γ-L-glutamyl 5-phosphate + NADPH + H+ → L-glutamate-5-semialdehyde + phosphate + NADP+  (cytosol)
   Genes: FisN_10Lh065 and FisN_10Hh065

3. L-glutamate 5-semialdehyde dehydratase (spontaneous) (SPONTPRO-RXN)
   H+ + H2O + (S)-1-pyrroline-5-carboxylate ⇌ L-glutamate-5-semialdehyde  (cytosol)

4. pyrroline-5-carboxylate reductase (PYRROLINECARBREDUCT-RXN)
   (S)-1-pyrroline-5-carboxylate + NAD(P)H + 2 H+ → L-proline + NAD(P)+  (cytosol)
   Genes: (FisN_1Lh469 and FisN_1Hh469) or (FisN_13Lh101 and FisN_13Hh101) or (FisN_13Lh352 and FisN_13Hh352) or (FisN_22Lh029 and FisN_22Hh029)